Organism: Ramazzottius varieornatus. Proteins placed by automatic annotation (unreviewed entries).

Other members. Genes: RvY_01246-1 (RvY_01246, A0A1D1UJK4), RvY_02987-1 (RvY_02987, A0A1D1ULH9), RvY_02976-1 (RvY_02976, A0A1D1UQA2), RvY_01353 (RvY_01353-1, A0A1D1UQR4), RvY_02386-1 (RvY_02386, A0A1D1UUN6), RvY_06445-1 (RvY_06445, A0A1D1UZ31), RvY_08089 (RvY_08089-1, A0A1D1V4J0), RvY_08183-1 (RvY_08183, A0A1D1V4Z2), RvY_08089 (RvY_08089-2, A0A1D1VAD1), RvY_09990-1 (RvY_09990, A0A1D1VBB2), RvY_12559-1 (RvY_12559, A0A1D1VJW6), RvY_15554-1 (RvY_15554, A0A1D1VVB9), RvY_18277-1 (RvY_18277, A0A1D1W567)

Pathway: glycosylphosphatidylinositol-anchor biosynthesis (glycolipid biosynthesis) in Ramazzottius varieornatus.
